DTTP biosynthesis in Cellulomonas denverensis

Class: Pyrimidine metabolism. Proteins placed by automatic annotation (unreviewed entries).

Member: thymidylate synthase (EC 2.1.1.45). Genes: thyA (HGA03_09240, A0A7X6KV27)
  dUMP + (6R)-5,10-methylene-5,6,7,8-tetrahydrofolate = 7,8-dihydrofolate + dTMP [RHEA:12104]
